One subsystem of EMBL GEMs Dokdonia donghaensis DSW 1, a genome-scale metabolic model of Dokdonia donghaensis DSW 1: 3 reactions and 2 genes.
The model file names no subsystems; reactions are grouped by the subsystem or pathway that their identifiers have in BiGG, VMH, KEGG or MetaCyc, so a group may be only a fragment of its pathway.

1. Glycine C acetyltransferase  irreversible, EC 2.3.1.37
   L-2-Amino-3-oxobutanoate + CoA → Acetyl-CoA + Glycine  (cytosol)
   Genes: WP_035326154.1

2. L-allo-Threonine Aldolase, EC 4.1.2.5
   L-Allo-threonine → Acetaldehyde + Glycine  (cytosol)
   Genes: WP_035324967.1

3. Threonine aldolase, EC 4.1.2.5
   L-Threonine → Acetaldehyde + Glycine  (cytosol)
   Genes: WP_035324967.1

Genes: WP_035326154.1, WP_035324967.1

Subsystem: Glycine, serine, alanine, and threonine metabolism